L-leucine biosynthesis in Mycolicibacterium chubuense

Class: Amino-acid biosynthesis. Proteins placed by automatic annotation (unreviewed entries).

Sub-pathway: L-leucine from 3-methyl-2-oxobutanoate
Step 1 of 4: 2-isopropylmalate synthase (EC 2.3.3.13). Genes: leuA (MCHUDSM44219_05192, A0A0J6VQ38)
  3-methyl-2-oxobutanoate + acetyl-CoA + H2O = (2S)-2-isopropylmalate + CoA + H(+) [RHEA:21524]
Step 2 of 4: 3-isopropylmalate dehydratase (EC 4.2.1.33). Genes: leuD (MCHUDSM44219_02077, A0A0J6WGA6), leuC (MCHUDSM44219_02076, A0A0J6WH38)
  (2R,3S)-3-isopropylmalate = (2S)-2-isopropylmalate [RHEA:32287]
Step 3 of 4: 3-isopropylmalate dehydrogenase (EC 1.1.1.85). Genes: leuB (MCHUDSM44219_02068, A0A0J6WH34)
  (2R,3S)-3-isopropylmalate + NAD(+) = 4-methyl-2-oxopentanoate + CO2 + NADH [RHEA:32271]
Step 4 of 4: branched-chain-amino-acid transaminase (EC 2.6.1.42). Genes: ilvE_2 (MCHUDSM44219_03154, A0A0J6W7A6)
  L-isoleucine + 2-oxoglutarate = (S)-3-methyl-2-oxopentanoate + L-glutamate [RHEA:24801]
  L-leucine + 2-oxoglutarate = 4-methyl-2-oxopentanoate + L-glutamate [RHEA:18321]
  L-valine + 2-oxoglutarate = 3-methyl-2-oxobutanoate + L-glutamate [RHEA:24813]
